Protoporphyrin-IX biosynthesis in candidate division MSBL1 archaeon SCGC-AAA259M10

Class: Porphyrin-containing compound metabolism. Proteins placed by automatic annotation (unreviewed entries).

Sub-pathway: 5-aminolevulinate from L-glutamyl-tRNA(Glu)
Step 1 of 2: glutamyl-tRNA reductase (EC 1.2.1.70). Genes: hemA (AKJ40_02180, A0A133V0I0)
  (S)-4-amino-5-oxopentanoate + tRNA(Glu) + NADP(+) = L-glutamyl-tRNA(Glu) + NADPH + H(+) [RHEA:12344]

Sub-pathway: coproporphyrinogen-III from 5-aminolevulinate
Step 1 of 4: porphobilinogen synthase (EC 4.2.1.24). Genes: AKJ40_04700 (A0A133UWG0)
  2 5-aminolevulinate = porphobilinogen + 2 H2O + H(+) [RHEA:24064]
